Organism: Abyssibius alkaniclasticus 960558, genome GCF_020447305.1 (Alphaproteobacteria); 6 of 7 orthologous groups of one pathway present.

- SsuD, Pyrimidine monooxygenase RutA (COG2141; EC 1.14.99.46): LGT41_RS10200 (WP_172321814.1, 347 aa)
- PncA, Ureidoacrylate amidohydrolase (COG1335; EC 3.5.1.110): LGT41_RS14910 (WP_274127716.1, 182 aa)
- RidA, Enamine deaminase RidA (COG0251; EC 3.5.99.10): LGT41_RS04015 (WP_274128751.1, 126 aa), LGT41_RS04370 (WP_274128855.1, 116 aa), LGT41_RS05805 (WP_274129169.1, 152 aa), LGT41_RS11725 (WP_274127066.1, 133 aa)
- NfnB, Malonic semialdehyde reductase (COG0778; EC 1.1.1.298): LGT41_RS07595 (WP_274129517.1, 192 aa), LGT41_RS09930 (WP_274126723.1, 218 aa), LGT41_RS14325 (WP_274127595.1, 230 aa)
- RutF, NADH-flavin reductase (COG1853; EC 1.5.1.42): LGT41_RS06445 (WP_274129294.1, 203 aa)
- UraA, Xanthine/uracil permease (COG2233): LGT41_RS13615 (WP_274127453.1, 462 aa)
Not found in this genome: YdfG (COG4221)

Pathway or system: Pyrimidine degradation.
